One subsystem of EMBL GEMs Bacillus gottheilii FJAT 2394, a genome-scale metabolic model of Bacillus gottheilii FJAT 2394: 5 reactions and 8 genes.
The model file names no subsystems; reactions are grouped by the subsystem or pathway that their identifiers have in BiGG, VMH, KEGG or MetaCyc, so a group may be only a fragment of its pathway.

reaction | equation | compartment | EC | gene rule | PMID
Alanine racemase | L-Alanine ⇌ D-Alanine | cytosol | 5.1.1.1 | WP_066448386.1 or WP_066450650.1 | -
L-asparaginase | L-Asparagine + H2O → L-Aspartate + Ammonium | cytosol | 3.5.1.38 | WP_066444091.1 | -
Asparagine synthase (glutamine-hydrolysing) | L-Aspartate + ATP + L-Glutamine + H2O → AMP + L-Asparagine + L-Glutamate + H+ + Diphosphate | cytosol | 6.3.5.4 | WP_066442904.1 or WP_066447674.1 | -
Aspartate transaminase | 2-Oxoglutarate + L-Aspartate ⇌ L-Glutamate + Oxaloacetate | cytosol | 2.6.1.1 | WP_066444264.1 or WP_066451541.1 | -
L-aspartase | L-Aspartate → Fumarate + Ammonium | cytosol | 4.3.1.1 | WP_066442084.1 | -

Subsystem: Alanine and Aspartate Metabolism